One subsystem of Gut microbiome atlas model msp_1180, a genome-scale metabolic model of unclassified RF39 Mollicutes (metagenomic species pangenome msp_1180): 40 reactions.
The model file names no subsystems; reactions are grouped by the subsystem or pathway that their identifiers have in BiGG, VMH, KEGG or MetaCyc, so a group may be only a fragment of its pathway.

- H2O + CMP -> Phosphate + H+ + Cytidine in the cytosol. Cytidine-5'-monophosphate phosphohydrolase (EC 3.1.3.5, 3.1.3.5), no gene assigned.
- ATP + Cytidine -> ADP + CMP in the cytosol. ATP:cytidine 5'-phosphotransferase (EC 2.7.1.48), no gene assigned.
- UTP + Cytidine -> UDP + CMP in the cytosol. UTP:cytidine 5'-phosphotransferase (EC 2.7.1.48), no gene assigned.
- GTP + Cytidine -> GDP + CMP in the cytosol. GTP:cytidine 5'-phosphotransferase (EC 2.7.1.48), no gene assigned.
- ITP + Cytidine -> CMP + IDP in the cytosol. ITP:cytidine 5'-phosphotransferase (EC 2.7.1.48), no gene assigned.
- H2O + H+ + Cytidine -> NH3 + Uridine in the cytosol. Cytidine aminohydrolase (EC 3.5.4.5), no gene assigned.
- ATP + Uridine -> ADP + UMP in the cytosol. ATP:uridine 5'-phosphotransferase (EC 2.7.1.48), no gene assigned.
- ATP + UMP <-> ADP + UDP in the cytosol. ATP:nucleoside-phosphate phosphotransferase (EC 2.7.4.4, 2.7.4.14, 2.7.4.22, 2.7.4.-), no gene assigned.
- H2O + UMP -> Phosphate + H+ + Uridine in the cytosol. Uridine 5'-monophosphate phosphohydrolase (EC 3.1.3.5, 3.1.3.5), no gene assigned.
- UTP + Uridine -> UDP + UMP in the cytosol. UTP:uridine 5'-phosphotransferase (EC 2.7.1.48), no gene assigned.
- GTP + Uridine -> GDP + UMP in the cytosol. GTP:uridine 5'-phosphotransferase (EC 2.7.1.48), no gene assigned.
- ITP + Uridine -> IDP + UMP in the cytosol. ITP:uridine 5'-phosphotransferase (EC 2.7.1.48), no gene assigned.
- Phosphate + H+ + Uridine <-> Uracil + Ribose 1-phosphate in the cytosol. Uridine:orthophosphate ribosyltransferase (EC 2.4.2.2, 2.4.2.3), no gene assigned.
- Uracil + PRPP -> PPi + UMP in the cytosol. UMP:pyrophosphate phosphoribosyltransferase (EC 2.4.2.9), no gene assigned.
- Phosphate + H+ + Deoxyuridine <-> Uracil + deoxyribose-1-phosphate in the cytosol. deoxyuridine:orthophosphate 2-deoxy-D-ribosyltransferase (EC 2.4.2.1, 2.4.2.4, 2.4.2.23, 2.4.2.2), no gene assigned.
- Phosphate + H+ + Thymidine <-> Thymine + deoxyribose-1-phosphate in the cytosol. Thymidine:orthophosphate deoxyribosyltransferase (EC 2.4.2.4), no gene assigned.
- Thymidine + Base <-> Thymine + 2-Deoxy-D-ribosyl-base in the cytosol. Nucleoside:purine(pyrimidine) deoxy-D-ribosyltransferase (EC 2.4.2.6), no gene assigned.
- Phosphate + H+ + Cytidine <-> Cytosine + Ribose 1-phosphate in the cytosol. Cytidine:orthophosphate alpha-D-ribosyltransferase (EC 2.4.2.2), no gene assigned.
- dGTP + Uridine -> UMP + dGDP in the cytosol. dGTP:uridine 5'-phosphotransferase (EC 2.7.1.48), no gene assigned.
- Uridine + dUTP -> UMP + dUDP in the cytosol. dUTP:uridine 5'-phosphotransferase (EC 2.7.1.48), no gene assigned.
- ATP + dUMP <-> ADP + dUDP in the cytosol. ATP:dTMP phosphotransferase (EC 2.7.4.4, 2.7.4.9), no gene assigned.
- dGTP + Cytidine -> CMP + dGDP in the cytosol. dGTP:cytidine 5'-phosphotransferase (EC 2.7.1.48), no gene assigned.
- dUTP + Cytidine -> CMP + dUDP in the cytosol. dUTP:cytidine 5'-phosphotransferase (EC 2.7.1.48), no gene assigned.
- ATP + CMP <-> ADP + CDP in the cytosol. ATP:CMP phosphotransferase (EC 2.7.4.14), no gene assigned.
- H2O + ATP + L-Glutamine + UTP -> ADP + Phosphate + L-Glutamate + CTP + 2 H+ in the cytosol. UTP:ammonia ligase(ADP-forming) (EC 6.3.4.2), no gene assigned.
- H2O + 2 ATP + L-Glutamine + H2CO3 -> 2 ADP + Phosphate + L-Glutamate + H+ + Carbamoylphosphate in the cytosol. Carbon-dioxide:L-glutamine amido-ligase (ADP-forming, (EC 6.3.5.5), no gene assigned.
- L-Aspartate + Carbamoylphosphate -> Phosphate + 2 H+ + N-Carbamoyl-L-aspartate in the cytosol. Carbamoyl-phosphate:L-aspartate carbamoyltransferase (EC 2.1.3.2), no gene assigned.
- PRPP + Orotate -> PPi + Orotidylic acid in the cytosol. Orotidine-5'-phosphate:pyrophosphate phosphoribosyltransferase (EC 2.4.2.10), no gene assigned.
- ATP + dTMP <-> ADP + dTDP in the cytosol. ATP:dTMP phosphotransferase (EC 2.7.4.12, 2.7.4.9), no gene assigned.
- H2O + H+ + Deoxycytidine -> NH3 + Deoxyuridine in the cytosol. Deoxycytidine aminohydrolase (EC 3.5.4.14, 3.5.4.5), no gene assigned.
- ATP + Deoxyuridine -> ADP + dUMP in the cytosol. ATP:deoxyuridine 5'-phosphotransferase (EC 2.7.1.21), no gene assigned.
- H2O + dUMP -> Phosphate + H+ + Deoxyuridine in the cytosol. 5'-nucleotidase (dUMP) (EC 3.1.3.5, 3.1.3.5), no gene assigned.
- ATP + Pseudouridine -> ADP + Pseudouridine 5'-phosphate in the cytosol. ATP:pseudouridine 5'-phosphotransferase (EC 2.7.1.83), no gene assigned.
- H2O + 2',3'-Cyclic UMP -> 3'-UMP in the cytosol. 2',3'-Cyclic UMP 3'-nucleotidohydrolase (EC 3.1.4.16), no gene assigned.
- H2O + 3'-UMP -> Phosphate + H+ + Uridine in the cytosol. Uridine 3'-monophosphate phosphohydrolase (EC 3.1.3.6), no gene assigned.
- H2O + 2',3'-Cyclic CMP -> 3'-CMP in the cytosol. 2',3'-Cyclic CMP 3'-nucleotidohydrolase (EC 3.1.4.16), no gene assigned.
- H2O + 3'-CMP -> Phosphate + H+ + Cytidine in the cytosol. Cytidine 3'-phosphate phosphohydrolase (EC 3.1.3.6), no gene assigned.
- UTP + trdrd -> H2O + dUTP + trdox in the cytosol. Ribonucleotide reductase: UTP (EC 1.17.4.2), no gene assigned.
- H2O + dUTP -> PPi + dUMP in the cytosol. dUTP nucleotidohydrolase (EC 3.6.1.19, 3.6.1.23), no gene assigned.
- NADP + trdrd -> NADPH + H+ + trdox in the cytosol. TRDR (EC 1.6.4.5, 1.8.1.9), no gene assigned.

Subsystem: Pyrimidine metabolism